Target: NXPH4
Organism: Homo sapiens
Evidence: text mining, prediction, high-throughput screens or automatic expansion of pathway diagrams; not curated as such by hand
Identifier: O95158
Protein name: Neurexophilin-4

Text-mined or predicted regulation:
- Transcription factors without a cited paper, each regulates transcription of NXPH4: CTCF, EGR1, FOXA1, STAT1 [PAZAR, DoRothEA confidence D]; MBD3, PRDM14 [ReMap, DoRothEA confidence D]; RFX5 [HOCOMOCO, ReMap, DoRothEA confidence C]